Biotin biosynthesis in Thermosinus thermophiluss DSM 23256

Class: Cofactor biosynthesis. Proteins placed by automatic annotation (unreviewed entries).

Sub-pathway: 7,8-diaminononanoate from 8-amino-7-oxononanoate (SAM route)
Step 1 of 1: adenosylmethionine--8-amino-7-oxononanoate transaminase (EC 2.6.1.62). Genes: bioA (SAMN05660235_02241, A0A1G7MNB0)
  (8S)-8-amino-7-oxononanoate + S-adenosyl-L-methionine = S-adenosyl-4-methylsulfanyl-2-oxobutanoate + (7R,8S)-7,8-diammoniononanoate [RHEA:16861]

Sub-pathway: biotin from 7,8-diaminononanoate
Step 1 of 2: dethiobiotin synthase (EC 6.3.3.3). Genes: bioD (SAMN05660235_02240, A0A1G7MMW5)
  (7R,8S)-7,8-diammoniononanoate + CO2 + ATP = (4R,5S)-dethiobiotin + ADP + phosphate + 3 H(+) [RHEA:15805]
  (7R,8S)-8-amino-7-(carboxyamino)nonanoate + ATP = (4R,5S)-dethiobiotin + ADP + phosphate + H(+) [RHEA:63684]
Step 2 of 2: biotin synthase (EC 2.8.1.6). Genes: bioB (SAMN05660235_02236, A0A1G7MMT4)
  (4R,5S)-dethiobiotin + (sulfur carrier)-SH + 2 reduced [2Fe-2S]-[ferredoxin] + 2 S-adenosyl-L-methionine = (sulfur carrier)-H + biotin + 2 5'-deoxyadenosine + 2 L-methionine + 2 oxidized [2Fe-2S]-[ferredoxin] [RHEA:22060]

Not placed at a step:
Member: 8-amino-7-oxononanoate synthase (EC 2.3.1.47). Genes: SAMN05660235_02239 (A0A1G7MMP0)
  6-carboxyhexanoyl-[ACP] + L-alanine + H(+) = (8S)-8-amino-7-oxononanoate + holo-[ACP] + CO2 [RHEA:42288]
